Methylglyoxal Metabolism in Clostridium estertheticum subsp estertheticum DSM 8809
Subsystem of EMBL GEMs Clostridium estertheticum subsp estertheticum DSM 8809, a genome-scale metabolic model of Clostridium estertheticum subsp estertheticum DSM 8809. It holds 5 reactions and 7 genes.
The model file names no subsystems; reactions are grouped by the subsystem or pathway that their identifiers have in BiGG, VMH, KEGG or MetaCyc, so a group may be only a fragment of its pathway.

1. Lacaldehyde reductase (R-propane-1,2-diol forming), EC 1.1.1.77
   H+ + D-Lactaldehyde + NADH ⇌ (R)-Propane-1,2-diol + NAD+  (cytosol)
   Genes: fucO [WP_071611732_1]

2. Methylglyoxal synthase, EC 4.2.3.3
   Dihydroxyacetone phosphate → Methylglyoxal + Phosphate  (cytosol)
   Genes: LL032_RS15445 [WP_071613636_1] or LL032_RS11020 [WP_071614387_1] (can also be spontaneous)

3. Aldose reductase (methylglyoxal), EC 1.1.1.-
   H+ + Methylglyoxal + NADPH → Acetol + NADP+  (cytosol)
   Genes: mgrA [WP_071611356_1]

4. Lactoylglutathione lyase, EC 4.4.1.5
   Reduced glutathione + Methylglyoxal → (R)-S-Lactoylglutathione  (cytosol)
   Genes: LL032_RS02785 [WP_071611794_1] or gloA2 [WP_071614934_1]

5. Hydroxyacylglutathione hydrolase, EC 3.1.2.6
   H2O + (R)-S-Lactoylglutathione → Reduced glutathione + H+ + D-Lactate  (cytosol)
   Genes: LL032_RS18795 [WP_071612977_1]

Genes: mgrA, LL032_RS18795, fucO, LL032_RS02785, gloA2, LL032_RS15445, LL032_RS11020